A KEGG organism pathway
Organism: Candidatus Methanoliparum sp. LAM-1 (Prokaryotes > Archaea > Methanobacteriota > Methanoliparum)
The steps and any description are KEGG's general ones. This genome's genes are matched to them by orthology.

## Interactions and regulation (reference wiring, genes placed by orthology)
- Orthophosphate is linked to the complex of phoT + MTLP_07090 [pstA] + pstC + MTLP_07110 [pstS]/MTLP_07130 [pstS] (relation type not given).
- Molybdate/Tungstate is linked to the complex of MTLP_08560 [wtpC] + MTLP_08570 [wtpB] + MTLP_08580 [wtpA] (relation type not given).
- Orthophosphoric monoester is linked to the complex of phnC + phnE + MTLP_02420 [phnD] (relation type not given).
- Alkanesulfonate is linked to the complex of MTLP_03200 [ssuB] + MTLP_03210 [ssuC] + MTLP_03220 [ssuA] (relation type not given).
- Molybdate is linked to the complex of MTLP_07690 [modC] + MTLP_07680 [modB] + MTLP_07670 [modA] (relation type not given).
- Zinc cation is linked to the complex of MTLP_00500 [znuC] + MTLP_00510 [znuB] + MTLP_00490 [znuA] (relation type not given).
- Cobalt ion is linked to the complex of MTLP_09180 [cbiQ] + cbiM + MTLP_09190 [cbiO] + MTLP_09160 [cbiN] (relation type not given).
- Nickel is linked to the complex of MTLP_09180 [cbiQ] + cbiM + MTLP_09190 [cbiO] (relation type not given).

## Genes
- MTLP_08580: tungstate ABC transporter substrate-binding protein WtpA [K15495]
- MTLP_08570: molybdenum ABC transporter permease [K15496]
- MTLP_08560: sulfate ABC transporter ATP-binding protein [K15497; EC 7.3.2.5, 7.3.2.6]
- MTLP_03220: sulfonate ABC transporter substrate-binding protein [K15553]
- MTLP_03210: ABC transporter permease [K15554]
- MTLP_03200: nitrate ABC transporter ATP-binding protein [K15555; EC 7.6.2.14]
- MTLP_07670: molybdenum ABC transporter substrate-binding protein [K02020]
- MTLP_07680: molybdate ABC transporter permease [K02018]
- MTLP_07690: sulfate ABC transporter ATP-binding protein [K02017; EC 7.3.2.5]
- MTLP_07110: phosphate ABC transporter substrate-binding protein [K02040]
- MTLP_07130: phosphate ABC transporter substrate-binding protein [K02040]
- pstC (MTLP_07100): phosphate ABC transporter permease subunit PstC [K02037]
- MTLP_07090: hypothetical protein [K02038]
- phoT (MTLP_07070): phosphate import ATP-binding protein PstB [K02036; EC 7.3.2.1]
- MTLP_02420: phosphonates-binding protein [K02044]
- phnE (MTLP_02400): phosphonate ABC transporter, permease protein PhnE [K02042]
- phnC (MTLP_02410): phosphonates import ATP-binding protein PhnC [K02041; EC 7.3.2.2]
- MTLP_00490: adhesin [K09815]
- MTLP_00510: metal ABC transporter permease [K09816]
- MTLP_00500: zinc ABC transporter ATP-binding protein [K09817; EC 7.2.2.20]
- MTLP_09160: hypothetical protein [K02009]
- cbiM (MTLP_09150): cobalt transport protein CbiM [K02007]
- MTLP_09180: hypothetical protein [K02008]
- MTLP_09190: cobalt ABC transporter ATP-binding protein [K02006]

This pathway is ABC transporters - Candidatus Methanoliparum sp. LAM-1.
KEGG pathway melu02010
Class: Environmental Information Processing > Membrane transport
